Programmed Cell Death

Organism: Mus musculus
Source: Reactome R-MMU-5357801; GO: programmed cell death (GO:0012501)

Inferred computationally, by protein orthology, from the curated human pathway; names of forms and residue numbers follow that pathway's proteins.

Sub-pathways:
- Regulated Necrosis
- Apoptosis

PMID: 18414491, 25236395

Members (sub-pathways included) (135): Acin1, Add1, Apaf1, Apc, Apip, Appl1, Aven, Bad, Bak1, Bax, Bcap31, Bcl2, Bcl2l1, Bcl2l11, Bid, Birc2, Birc3, Bmf, Bmx, Casp1, Casp3, Casp4, Casp6, Casp7, Casp8, Casp9, Cd14, Cdc37, Cdh1, Cflar, Chmp2a, Chmp2b, Chmp3, Chmp4b, Chmp4c, Chmp6, Chmp7, Clspn, Ctnnb1, Cycs, Dcc, Dffa, Dffb, Diablo, Dnm1l, Dsg1a, Dsg2, Dsg3, Dsp, Dynll1, Dynll2, Elane, Fadd, Fas, Fasl, Flot1, Flot2, Fnta, Gas2, Gsdmd, Gsdme, Gsn, Gzmb, H1f0, H1f1, H1f3, H1f4, H1f5, Hmgb1, Hmgb2, Hsp90aa1, Il18, Il1a, Il1b, Itch, Kpna1, Kpnb1, Lmna, Lmnb1, Ly96, Mapk1, Mapk3, Mapk8, Mapt, Mlkl, Nmt1, Ocln, Ogt, Oma1, Opa1, Pdcd6ip, Peli1, Pkp1, Plec, Pmaip1, Ppp3cc, Ppp3r1, Prkcd, Prkcq, Prkn, Ptk2, Ripk1, Ripk3, Rock1, Rps27a, Satb1, Sdcbp, Septin4, Sfn, Sh3glb2, Sptan1, Stk24, Stk26, Stub1, Ticam1, Ticam2, Tjp1, Tjp2, Tlr4, Tnfrsf10b, Tnfsf10, Tradd, Traf2, Uba52, Ubb, Ubc, Ube2l3, Vim, Xiap, Ywhab, Ywhae, Ywhag, Ywhah, Ywhaq, Ywhaz